MapMan bin: Protein homeostasis > proteolysis > serine-type peptidase activities > S8-class protease (subtilisin) families > protease (SBT2)
Species: Glycine max
Database: MapMan bin assignment (MapMan store resource 533)
Identifier: 19.4.2.1.2
Parent bin: Protein homeostasis > proteolysis > serine-type peptidase activities > S8-class protease (subtilisin) families

Genes assigned to this bin (10):
LOC100787619 LOC100814065 LOC100776104 glyma.05g170700 LOC100798915 LOC100784999 glyma.17g010300 LOC100820468 LOC100796456 LOC100814261
